Pathway: Peptidoglycan biosynthesis - Sutcliffiella horikoshii
KEGG pathway bhk00550
Organism: Sutcliffiella horikoshii (Prokaryotes > Bacteria > Bacilli > Sutcliffiella)
Genes are placed on KEGG's reference pathway by orthology. The organism may not use every step.
Class: Metabolism > Glycan biosynthesis and metabolism

## Reactions
- UDP-N-acetyl-alpha-D-glucosamine => UDP-N-acetyl-3-(1-carboxyvinyl)-D-glucosamine. Phosphoenolpyruvate + UDP-N-acetyl-alpha-D-glucosamine <=> UDP-N-acetyl-3-(1-carboxyvinyl)-D-glucosamine + Orthophosphate (R00660, EC 2.5.1.7). Catalysed by UDP-N-acetylglucosamine 1-carboxyvinyltransferase: B4U37_20280, B4U37_20505.
- UDP-N-acetyl-3-(1-carboxyvinyl)-D-glucosamine => UDP-N-acetylmuramate. UDP-N-acetylmuramate + NAD+ <=> UDP-N-acetyl-3-(1-carboxyvinyl)-D-glucosamine + NADH + H+ (R03191, EC 1.3.1.98). Catalysed by UDP-N-acetylmuramate dehydrogenase: B4U37_09490.
- UDP-N-acetylmuramate => UDP-N-acetylmuramoyl-L-alanine. ATP + UDP-N-acetylmuramate + L-Alanine <=> ADP + Orthophosphate + UDP-N-acetylmuramoyl-L-alanine (R03193, EC 6.3.2.8). Catalysed by UDP-N-acetylmuramate--alanine ligase: B4U37_17050.
- UDP-N-acetylmuramoyl-L-alanine => UDP-N-acetylmuramoyl-L-alanyl-D-glutamate. ATP + UDP-N-acetylmuramoyl-L-alanine + D-Glutamate <=> ADP + Orthophosphate + UDP-N-acetylmuramoyl-L-alanyl-D-glutamate (R02783, EC 6.3.2.9). Catalysed by UDP-N-acetylmuramoylalanine--D-glutamate ligase: B4U37_09480.
- UDP-N-acetylmuramoyl-L-alanyl-gamma-D-glutamyl-L-lysine + D-Alanyl-D-alanine => UDPMurNAc(oyl-L-Ala-D-gamma-Glu-L-Lys-D-Ala-D-Ala). ATP + UDP-N-acetylmuramoyl-L-alanyl-gamma-D-glutamyl-L-lysine + D-Alanyl-D-alanine <=> ADP + Orthophosphate + UDPMurNAc(oyl-L-Ala-D-gamma-Glu-L-Lys-D-Ala-D-Ala) (R04573, EC 6.3.2.10). Catalysed by UDP-N-acetylmuramoyl-tripeptide--D-alanyl-D-alanine ligase: B4U37_01395.
- UDPMurNAc(oyl-L-Ala-D-gamma-Glu-L-Lys-D-Ala-D-Ala) + di-trans,poly-cis-Undecaprenyl phosphate => MurAc(oyl-L-Ala-D-gamma-Glu-L-Lys-D-Ala-D-Ala)-diphospho-undecaprenol. UDPMurNAc(oyl-L-Ala-D-gamma-Glu-L-Lys-D-Ala-D-Ala) + di-trans,poly-cis-Undecaprenyl phosphate <=> UMP + MurAc(oyl-L-Ala-D-gamma-Glu-L-Lys-D-Ala-D-Ala)-diphospho-undecaprenol (R05629, EC 2.7.8.13). Catalysed by phospho-N-acetylmuramoyl-pentapeptide-transferase: B4U37_09475.
- MurAc(oyl-L-Ala-D-gamma-Glu-L-Lys-D-Ala-D-Ala)-diphospho-undecaprenol => Undecaprenyl-diphospho-N-acetylmuramoyl-(N-acetylglucosamine)-L-alanyl-gamma-D-glutamyl-L-lysyl-D-alanyl-D-alanine. MurAc(oyl-L-Ala-D-gamma-Glu-L-Lys-D-Ala-D-Ala)-diphospho-undecaprenol + UDP-N-acetyl-alpha-D-glucosamine <=> Undecaprenyl-diphospho-N-acetylmuramoyl-(N-acetylglucosamine)-L-alanyl-gamma-D-glutamyl-L-lysyl-D-alanyl-D-alanine + UDP (R05662, EC 2.4.1.227). Catalysed by UDP-N-acetylglucosamine--N-acetylmuramyl-(pentapeptide) pyrophosphoryl-undecaprenol N-acetylglucosamine transferase: B4U37_14835.
- UDP-N-acetylmuramoyl-L-alanyl-D-glutamate => UDP-N-acetylmuramoyl-L-alanyl-gamma-D-glutamyl-meso-2,6-diaminopimelate. ATP + UDP-N-acetylmuramoyl-L-alanyl-D-glutamate + meso-2,6-Diaminoheptanedioate <=> ADP + Orthophosphate + UDP-N-acetylmuramoyl-L-alanyl-gamma-D-glutamyl-meso-2,6-diaminopimelate (R02788, EC 6.3.2.13). Catalysed by UDP-N-acetylmuramoyl-L-alanyl-D-glutamate--2,6-diaminopimelate ligase: B4U37_07870, B4U37_09470.
- UDP-N-acetylmuramoyl-L-alanyl-gamma-D-glutamyl-meso-2,6-diaminopimelate + D-Alanyl-D-alanine => UDP-N-acetylmuramoyl-L-alanyl-D-glutamyl-6-carboxy-L-lysyl-D-alanyl-D-alanine. ATP + UDP-N-acetylmuramoyl-L-alanyl-gamma-D-glutamyl-meso-2,6-diaminopimelate + D-Alanyl-D-alanine <=> ADP + Orthophosphate + UDP-N-acetylmuramoyl-L-alanyl-D-glutamyl-6-carboxy-L-lysyl-D-alanyl-D-alanine (R04617, EC 6.3.2.10). Catalysed by UDP-N-acetylmuramoyl-tripeptide--D-alanyl-D-alanine ligase: B4U37_01395.
- UDP-N-acetylmuramoyl-L-alanyl-D-glutamyl-6-carboxy-L-lysyl-D-alanyl-D-alanine + di-trans,poly-cis-Undecaprenyl phosphate => Undecaprenyl-diphospho-N-acetylmuramoyl-L-alanyl-D-glutamyl-meso-2,6-diaminopimeloyl-D-alanyl-D-alanine. UDP-N-acetylmuramoyl-L-alanyl-D-glutamyl-6-carboxy-L-lysyl-D-alanyl-D-alanine + di-trans,poly-cis-Undecaprenyl phosphate <=> UMP + Undecaprenyl-diphospho-N-acetylmuramoyl-L-alanyl-D-glutamyl-meso-2,6-diaminopimeloyl-D-alanyl-D-alanine (R05630, EC 2.7.8.13). Catalysed by phospho-N-acetylmuramoyl-pentapeptide-transferase: B4U37_09475.
- Undecaprenyl-diphospho-N-acetylmuramoyl-L-alanyl-D-glutamyl-meso-2,6-diaminopimeloyl-D-alanyl-D-alanine => Undecaprenyl-diphospho-N-acetylmuramoyl-(N-acetylglucosamine)-L-alanyl-D-glutamyl-meso-2,6-diaminopimeloyl-D-alanyl-D-alanine. Undecaprenyl-diphospho-N-acetylmuramoyl-L-alanyl-D-glutamyl-meso-2,6-diaminopimeloyl-D-alanyl-D-alanine + UDP-N-acetyl-alpha-D-glucosamine <=> Undecaprenyl-diphospho-N-acetylmuramoyl-(N-acetylglucosamine)-L-alanyl-D-glutamyl-meso-2,6-diaminopimeloyl-D-alanyl-D-alanine + UDP (R05032, EC 2.4.1.227). Catalysed by UDP-N-acetylglucosamine--N-acetylmuramyl-(pentapeptide) pyrophosphoryl-undecaprenol N-acetylglucosamine transferase: B4U37_14835.
- UDP-N-acetyl-3-(1-carboxyvinyl)-D-glucosamine => UDP-N-acetylmuramate. UDP-N-acetylmuramate + NADP+ <=> UDP-N-acetyl-3-(1-carboxyvinyl)-D-glucosamine + NADPH + H+ (R03192, EC 1.3.1.98). Catalysed by UDP-N-acetylmuramate dehydrogenase: B4U37_09490.
- D-Alanine <=> D-Alanyl-D-alanine. ATP + 2 D-Alanine <=> ADP + Orthophosphate + D-Alanyl-D-alanine (R01150, EC 6.3.2.4). Catalysed by D-alanine-D-alanine ligase: B4U37_01385.
- di-trans,poly-cis-Undecaprenol => di-trans,poly-cis-Undecaprenyl phosphate. ATP + di-trans,poly-cis-Undecaprenol <=> ADP + di-trans,poly-cis-Undecaprenyl phosphate (R05626, EC 2.7.1.66). Catalysed by undecaprenol kinase: B4U37_15270.
- trans,trans-Farnesyl diphosphate => di-trans,poly-cis-Undecaprenyl diphosphate. trans,trans-Farnesyl diphosphate + 8 Isopentenyl diphosphate <=> di-trans,poly-cis-Undecaprenyl diphosphate + 8 Diphosphate (R06447, EC 2.5.1.31). Catalysed by undecaprenyl diphosphate synthase: B4U37_10115.
- di-trans,poly-cis-Undecaprenyl diphosphate => di-trans,poly-cis-Undecaprenyl phosphate. di-trans,poly-cis-Undecaprenyl diphosphate + H2O <=> di-trans,poly-cis-Undecaprenyl phosphate + Orthophosphate (R05627, EC 3.6.1.27). Catalysed by undecaprenyl-diphosphatase: B4U37_05960, B4U37_06030, B4U37_03300; undecaprenyl-diphosphatase: B4U37_17395.

## Other genes on the map
- B4U37_12595: hypothetical protein [K05366; EC 2.4.99.28, 3.4.16.4]
- B4U37_06105: penicillin-binding protein [K12555; EC 2.4.99.28, 3.4.16.4]
- B4U37_06480: penicillin-binding protein [K12555; EC 2.4.99.28, 3.4.16.4]
- B4U37_20620: monofunctional biosynthetic peptidoglycan transglycosylase [K21464; EC 2.4.99.28, 3.4.16.4]
- B4U37_09455: penicillin-binding protein [K08724]
- B4U37_09465: stage V sporulation protein D [K08384]
- B4U37_15075: penicillin-binding protein [K21465]
- B4U37_00080: D-alanyl-D-alanine carboxypeptidase [K07258; EC 3.4.16.4]
- B4U37_08785: D-alanyl-D-alanine carboxypeptidase [K07258; EC 3.4.16.4]
- B4U37_13105: D-alanyl-D-alanine carboxypeptidase [K07258; EC 3.4.16.4]
- B4U37_13240: D-alanyl-D-alanine carboxypeptidase [K07258; EC 3.4.16.4]
- B4U37_21025: penicillin-binding protein [K21469; EC 3.4.16.4]
- B4U37_02425: hypothetical protein [K07260; EC 3.4.17.14]
- B4U37_11855: peptidase M15 [K07260; EC 3.4.17.14]
- B4U37_16975: peptidoglycan glycosyltransferase [K03693]
